Protein lipoylation via endogenous pathway in Pseudodesulfovibrio cashew

Class: Protein modification. Proteins placed by automatic annotation (unreviewed entries).

Sub-pathway: protein N(6)-(lipoyl)lysine from octanoyl-[acyl-carrier-protein]
Step 1 of 2: lipoyl(octanoyl) transferase (EC 2.3.1.181). Genes: lipB (GM415_11460, A0A6I6JD23)
  octanoyl-[ACP] + L-lysyl-[protein] = N(6)-octanoyl-L-lysyl-[protein] + holo-[ACP] + H(+) [RHEA:17665]
Step 2 of 2: lipoyl synthase (EC 2.8.1.8). Genes: lipA (GM415_17675, A0A6I6JNQ9), lipA (GM415_11455, A0A6I6JSX9)
  [[Fe-S] cluster scaffold protein carrying a second [4Fe-4S](2+) cluster] + N(6)-octanoyl-L-lysyl-[protein] + 2 oxidized [2Fe-2S]-[ferredoxin] + 2 S-adenosyl-L-methionine + 4 H(+) = [[Fe-S] cluster scaffold protein] + N(6)-[(R)-dihydrolipoyl]-L-lysyl-[protein] + 4 Fe(3+) + 2 hydrogen sulfide + 2 5'-deoxyadenosine + 2 L-methionine + 2 reduced [2Fe-2S]-[ferredoxin] [RHEA:16585]
